Redox homeostasis > ascorbate-based redox regulation > ascorbate metabolism > L-galactose biosynthesis pathway > L-galactono-1,4-lactone dehydrogenase (GLDH)
Ceratophyllum demersum, MapMan bin assignment (PLAZA 5.0)

Identifier: 10.5.6.1.8
Parent bin: Redox homeostasis > ascorbate-based redox regulation > ascorbate metabolism > L-galactose biosynthesis pathway

Genes assigned to this bin (1):
- CDE08G1189
